# Staphylococcus aureus 08BA02176

Carbohydrate-active enzymes of this genome, by CAZy family (locus or protein name [GenBank protein]).
Taxonomy ID: 1229492
Lineage: cellular organisms; Bacteria; Bacillati; Bacillota; Bacilli; Caryophanales; Staphylococcaceae; Staphylococcus; Staphylococcus aureus
Glycoside Hydrolases (GH) in 14 proteins; GlycosylTransferases (GT) in 23 proteins; Polysaccharide Lyases (PL) in 2 proteins; Carbohydrate Esterases (CE) in 2 proteins; Carbohydrate-Binding Modules (CBM) in 4 proteins

GH1 (2): C248_0255 (BglA) [AFR72269.1]; C248_2227 (LacG) [AFR74167.1]
GH13 (2): C248_1549 (MalA) [AFR73539.1]; C248_0525 [AFR72537.1]
GH23 (1): C248_0981 [AFR72975.1]
GH32 (1): C248_2045 (ScrB) [AFR73999.1]
GH73 (4): C248_2348 [AFR74288.1]; C248_2712 [AFR74652.1]; C248_1820 [AFR73810.1]; C248_1078 (AtL) [AFR73070.1]
GH170 (1): C248_0182 [AFR72196.1]
GHnc (3): C248_2109 [AFR74058.1]; C248_0361 [AFR72374.1]; C248_2627 (IsaA) [AFR74567.1]
GT2 (5): C248_0788 [AFR72783.1]; C248_0246 [AFR72260.1]; C248_0722 [AFR72717.1]; C248_2736 (IcaA) [AFR74676.1]; C248_2621 [AFR74561.1]
GT4 (9): C248_0149 (CapL) [AFR72163.1]; C248_0146 (CapI) [AFR72160.1]; C248_0639 [AFR72634.1]; C248_2716 [AFR74656.1]; C248_0119 [AFR72133.1]; C248_0640 [AFR72635.1]; C248_2246 [AFR74186.1]; C248_1498 [AFR73488.1]; C248_1060 (short fragment) [AFR73052.1]
GT8 (1): C248_2715 [AFR74655.1]
GT26 (1): C248_0718 (TagA) [AFR72713.1]
GT28 (2): C248_1041 [AFR73035.1]; C248_1458 (MurG) [AFR73448.1]
GT51 (3): C248_1490 (Pbp2) [AFR73480.1]; C248_1772 [AFR73762.1]; C248_1946 [AFR73900.1]
GT119 (2): C248_1140 [AFR73132.1]; C248_2095 [AFR74044.1]
PL8 (2): C248_1856 (Hysa1) [AFR73846.1]; C248_2244 (Hysa2) [AFR74184.1]
CE4 (1): C248_2737 (IcaB) [AFR74677.1]
CE9 (1): C248_0785 [AFR72780.1]
CBM50 (2): C248_0099 (SpA) [AFR72113.1]; C248_0842 [AFR72837.1]
CBM50+CBM50 (1): C248_0749 [AFR72744.1]
CBM50+CBM50+CBM50 (1): C248_0514 [AFR72527.1]